A KEGG organism pathway
Organism: Mucilaginibacter sabulilitoris (Prokaryotes > Bacteria > Bacteroidota > Mucilaginibacter)
Projected from a reference pathway through KEGG orthologs, so not all of it need apply to this organism.

Reaction sequence 1
(1) Pyruvate + Thiamin diphosphate => 2-(alpha-Hydroxyethyl)thiamine diphosphate. Pyruvate + Thiamin diphosphate <=> 2-(alpha-Hydroxyethyl)thiamine diphosphate + CO2 (R00014, EC 1.2.4.1). Catalysed by pyruvate dehydrogenase E1 component subunit alpha: pdhA (SNE25_03030); pyruvate dehydrogenase E1 component subunit beta: SNE25_03695.
(2) 2-(alpha-Hydroxyethyl)thiamine diphosphate + Enzyme N6-(lipoyl)lysine <=> [Dihydrolipoyllysine-residue acetyltransferase] S-acetyldihydrolipoyllysine + Thiamin diphosphate (R03270, EC 1.2.4.1). Catalysed by pyruvate dehydrogenase E1 component subunit alpha: pdhA; pyruvate dehydrogenase E1 component subunit beta: SNE25_03695.
(3) [Dihydrolipoyllysine-residue acetyltransferase] S-acetyldihydrolipoyllysine => Acetyl-CoA + Enzyme N6-(dihydrolipoyl)lysine. Acetyl-CoA + Enzyme N6-(dihydrolipoyl)lysine <=> CoA + [Dihydrolipoyllysine-residue acetyltransferase] S-acetyldihydrolipoyllysine (R02569, EC 2.3.1.12). Catalysed by pyruvate dehydrogenase E2 component (dihydrolipoyllysine-residue acetyltransferase): SNE25_03025.
* Alternative to steps 1-3: Pyruvate => Acetyl-CoA. Pyruvate + CoA + NAD+ <=> Acetyl-CoA + CO2 + NADH + H+ (R00209, EC 1.2.1.104). Catalysed by pyruvate dehydrogenase E1 component subunit alpha: pdhA; pyruvate dehydrogenase E1 component subunit beta: SNE25_03695; dihydrolipoyl dehydrogenase: lpdA (SNE25_06460), lpdA (SNE25_11800), lpdA (SNE25_15580); pyruvate dehydrogenase E2 component (dihydrolipoyllysine-residue acetyltransferase): SNE25_03025.
(4) Enzyme N6-(dihydrolipoyl)lysine <=> Enzyme N6-(lipoyl)lysine. Enzyme N6-(dihydrolipoyl)lysine + NAD+ <=> Enzyme N6-(lipoyl)lysine + NADH + H+ (R07618, EC 1.8.1.4). Catalysed by dihydrolipoyl dehydrogenase: lpdA.

Reaction sequence 2
(1) Octanoyl-[acp] => [Lipoyl-carrier protein E2]-N6-octanoyl-L-lysine. Octanoyl-[acp] + Lipoyl-carrier protein E2 <=> [Lipoyl-carrier protein E2]-N6-octanoyl-L-lysine + Acyl-carrier protein (R12427, EC 2.3.1.181). Catalysed by lipoyl(octanoyl) transferase: lipB (SNE25_29630).
(2) [Lipoyl-carrier protein E2]-N6-octanoyl-L-lysine => Enzyme N6-(dihydrolipoyl)lysine. [Lipoyl-carrier protein E2]-N6-octanoyl-L-lysine + [Fe-S] cluster scaffold protein carrying a [4Fe-4S]2+ cluster + 2 S-Adenosyl-L-methionine + 2 Reduced [2Fe-2S] ferredoxin + 8 H+ <=> Enzyme N6-(dihydrolipoyl)lysine + [Fe-S] cluster scaffold protein + 2 Hydrogen sulfide + 4 Fe2+ + 2 L-Methionine + 2 5'-Deoxyadenosine + 2 Oxidized [2Fe-2S] ferredoxin (R12423, EC 2.8.1.8). Catalysed by lipoyl synthase: lipA (SNE25_05585).
(3) From the substrate of step 1: Octanoyl-[acp] => [Glycine cleavage system H]-N6-octanoyl-L-lysine. Octanoyl-[acp] + Glycine cleavage system H <=> [Glycine cleavage system H]-N6-octanoyl-L-lysine + Acyl-carrier protein (R12428, EC 2.3.1.181). Catalysed by lipoyl(octanoyl) transferase: lipB.
(4) [Glycine cleavage system H]-N6-octanoyl-L-lysine => Dihydrolipoylprotein. [Glycine cleavage system H]-N6-octanoyl-L-lysine + [Fe-S] cluster scaffold protein carrying a [4Fe-4S]2+ cluster + 2 S-Adenosyl-L-methionine + 2 Reduced [2Fe-2S] ferredoxin + 8 H+ <=> Dihydrolipoylprotein + [Fe-S] cluster scaffold protein + 2 Hydrogen sulfide + 4 Fe2+ + 2 L-Methionine + 2 5'-Deoxyadenosine + 2 Oxidized [2Fe-2S] ferredoxin (R12424, EC 2.8.1.8). Catalysed by lipoyl synthase: lipA.

Reaction sequence 3
(1) Glycine + Lipoylprotein <=> [Protein]-S8-aminomethyldihydrolipoyllysine + CO2 (R03425, EC 1.4.4.2). Catalysed by glycine cleavage system P protein (glycine dehydrogenase): gcvP (SNE25_00035).
(2) [Protein]-S8-aminomethyldihydrolipoyllysine + Tetrahydrofolate <=> Dihydrolipoylprotein + 5,10-Methylenetetrahydrofolate + Ammonia (R04125, EC 2.1.2.10). Catalysed by glycine cleavage system T protein (aminomethyltransferase): gcvT (SNE25_01490).
(3) Dihydrolipoylprotein <=> Lipoylprotein. Dihydrolipoylprotein + NAD+ <=> Lipoylprotein + NADH + H+ (R03815, EC 1.8.1.4). Catalysed by dihydrolipoyl dehydrogenase: lpdA.
(4) From the substrate of step 2: Glycine + Tetrahydrofolate => Ammonia + 5,10-Methylenetetrahydrofolate. Glycine + Tetrahydrofolate + NAD+ <=> 5,10-Methylenetetrahydrofolate + Ammonia + CO2 + NADH + H+ (R01221, EC 1.4.1.27). Catalysed by glycine cleavage system P protein (glycine dehydrogenase): gcvP; dihydrolipoyl dehydrogenase: lpdA; glycine cleavage system T protein (aminomethyltransferase): gcvT; glycine cleavage system H protein: gcvH (SNE25_03430).

Further reactions
* 2-Oxoglutarate + Thiamin diphosphate => 3-Carboxy-1-hydroxypropyl-ThPP. 2-Oxoglutarate + Thiamin diphosphate <=> 3-Carboxy-1-hydroxypropyl-ThPP + CO2 (R00621, EC 1.2.4.2). Catalysed by 2-oxoglutarate dehydrogenase E1 component: SNE25_29100.
* 3-Carboxy-1-hydroxypropyl-ThPP + Enzyme N6-(lipoyl)lysine <=> [Dihydrolipoyllysine-residue succinyltransferase] S-succinyldihydrolipoyllysine + Thiamin diphosphate (R03316, EC 1.2.4.2). Catalysed by 2-oxoglutarate dehydrogenase E1 component: SNE25_29100.
* Links Thiamin diphosphate + 3-Methyl-2-oxobutanoic acid and 2-Methyl-1-hydroxypropyl-ThPP. 3-Methyl-2-oxobutanoic acid + Thiamin diphosphate <=> 2-Methyl-1-hydroxypropyl-ThPP + CO2 (R07599, EC 1.2.4.4). Catalysed by 2-oxoisovalerate dehydrogenase E1 component: SNE25_00375.
* Links 2-Methyl-1-hydroxypropyl-ThPP + Enzyme N6-(lipoyl)lysine and Thiamin diphosphate + [Dihydrolipoyllysine-residue (2-methylpropanoyl)transferase] S-(2-methylpropanoyl)dihydrolipoyllysine. 2-Methyl-1-hydroxypropyl-ThPP + Enzyme N6-(lipoyl)lysine <=> [Dihydrolipoyllysine-residue (2-methylpropanoyl)transferase] S-(2-methylpropanoyl)dihydrolipoyllysine + Thiamin diphosphate (R07600, EC 1.2.4.4). Catalysed by 2-oxoisovalerate dehydrogenase E1 component: SNE25_00375.
* Links Thiamin diphosphate + 4-Methyl-2-oxopentanoate and 3-Methyl-1-hydroxybutyl-ThPP. 4-Methyl-2-oxopentanoate + Thiamin diphosphate <=> 3-Methyl-1-hydroxybutyl-ThPP + CO2 (R07601, EC 1.2.4.4). Catalysed by 2-oxoisovalerate dehydrogenase E1 component: SNE25_00375.
* Links 3-Methyl-1-hydroxybutyl-ThPP + Enzyme N6-(lipoyl)lysine and Thiamin diphosphate + [Dihydrolipoyllysine-residue (2-methylpropanoyl)transferase] S-(3-methylbutanoyl)dihydrolipoyllysine. 3-Methyl-1-hydroxybutyl-ThPP + Enzyme N6-(lipoyl)lysine <=> [Dihydrolipoyllysine-residue (2-methylpropanoyl)transferase] S-(3-methylbutanoyl)dihydrolipoyllysine + Thiamin diphosphate (R07602, EC 1.2.4.4). Catalysed by 2-oxoisovalerate dehydrogenase E1 component: SNE25_00375.
* Links Thiamin diphosphate + (S)-3-Methyl-2-oxopentanoic acid and 2-Methyl-1-hydroxybutyl-ThPP. (S)-3-Methyl-2-oxopentanoic acid + Thiamin diphosphate <=> 2-Methyl-1-hydroxybutyl-ThPP + CO2 (R07603, EC 1.2.4.4). Catalysed by 2-oxoisovalerate dehydrogenase E1 component: SNE25_00375.
* Links 2-Methyl-1-hydroxybutyl-ThPP + Enzyme N6-(lipoyl)lysine and Thiamin diphosphate + [Dihydrolipoyllysine-residue (2-methylpropanoyl)transferase] S-(2-methylbutanoyl)dihydrolipoyllysine. 2-Methyl-1-hydroxybutyl-ThPP + Enzyme N6-(lipoyl)lysine <=> [Dihydrolipoyllysine-residue (2-methylpropanoyl)transferase] S-(2-methylbutanoyl)dihydrolipoyllysine + Thiamin diphosphate (R07604, EC 1.2.4.4). Catalysed by 2-oxoisovalerate dehydrogenase E1 component: SNE25_00375.
* [Dihydrolipoyllysine-residue succinyltransferase] S-glutaryldihydrolipoyllysine => Enzyme N6-(dihydrolipoyl)lysine + Glutaryl-CoA. Glutaryl-CoA + Enzyme N6-(dihydrolipoyl)lysine <=> CoA + [Dihydrolipoyllysine-residue succinyltransferase] S-glutaryldihydrolipoyllysine (R02571, EC 2.3.1.61). Catalysed by 2-oxoglutarate dehydrogenase E2 component (dihydrolipoamide succinyltransferase): SNE25_16745, odhB (SNE25_29095).
* [Dihydrolipoyllysine-residue succinyltransferase] S-succinyldihydrolipoyllysine => Succinyl-CoA + Enzyme N6-(dihydrolipoyl)lysine. Succinyl-CoA + Enzyme N6-(dihydrolipoyl)lysine <=> CoA + [Dihydrolipoyllysine-residue succinyltransferase] S-succinyldihydrolipoyllysine (R02570, EC 2.3.1.61). Catalysed by 2-oxoglutarate dehydrogenase E2 component (dihydrolipoamide succinyltransferase): SNE25_16745, odhB.

This pathway is Lipoic acid metabolism - Mucilaginibacter sabulilitoris.
KEGG pathway msab00785
Class: Metabolism > Metabolism of cofactors and vitamins

Modules complete in this genome
* Glycine cleavage system (M00621)
* Pyruvate oxidation, pyruvate => acetyl-CoA (M00307)
* Lipoic acid biosynthesis, plants and bacteria, octanoyl-ACP => dihydrolipoyl-E2/H (M00881)
